A KEGG organism pathway
Organism: Myotis daubentonii (Daubenton's bat) (Eukaryotes > Animals > Mammals > Chiroptera)
Projected from a reference pathway through KEGG orthologs, so not all of it need apply to this organism.

Interactions and regulation (reference wiring, genes placed by orthology)
EGF group (EGF, PDGFA, PDGFB, PDGFC, PDGFD) activates EGFR/PDGFRA/PDGFRB.
EGFR/PDGFRA/PDGFRB activates GRB2 and PIK3CB group (PIK3CB, PIK3CA, PIK3CD, PIK3R3, PIK3R1, PIK3R2).
GRB2 activates SOS1/SOS2.
SOS1/SOS2 activates HRAS/KRAS/NRAS.
HRAS/KRAS/NRAS activates RAF1 and RALGDS/132241561 [RALGDS].
HRAS/KRAS/NRAS indirectly activates PLD2/PLD1 and PLCG1.
RAF1 indirectly activates PLD2/PLD1 and CHKB/CHKA.
RAF1 activates MAP2K1/MAP2K2 by phosphorylation.
MAP2K1/MAP2K2 activates MAPK1/MAPK3 by phosphorylation.
MAPK1/MAPK3 inhibits PCYT1B/PCYT1A by phosphorylation.
MAPK1/MAPK3 induces expression of PLA2G4D group (PLA2G4D, PLA2G4A, PLA2G4F, PLA2G4E).
RALGDS/132241561 [RALGDS] activates MAPK8/MAPK10/MAPK9.
RALGDS/132241561 [RALGDS] indirectly activates PLD2/PLD1 and CHKB/CHKA.
MAPK8/MAPK10/MAPK9 inhibits PCYT1B/PCYT1A by phosphorylation.
MAPK8/MAPK10/MAPK9 induces expression of PLA2G4D group.
PIK3CB group activates Phosphatidylinositol-3,4,5-trisphosphate.
PIK3CB group indirectly activates CHKB/CHKA and PLD2/PLD1.
Phosphatidylinositol-3,4,5-trisphosphate activates PDPK1.
PDPK1 activates AKT2 group (AKT2, AKT3, AKT1, 132234607 [AKT]).
AKT2 group inhibits TSC1/TSC2 by phosphorylation.
RHEB/132228163 [RHEB] activates MTOR.
MTOR activates RPS6KB2/132228678 [RPS6KB]/132228679 [RPS6KB] by phosphorylation.
MTOR inhibits EIF4EBP1 by phosphorylation.
SP1 indirectly activates SLC5A7 group (SLC5A7, SLC44A5, SLC44A2, SLC44A4, SLC44A3, SLC22A2, SLC22A3).
HIF1A indirectly activates CHKB/CHKA.
Phosphatidate activates RAF1, MTOR, PIP5K1B/PIP5K1A/PIP5K1C and RAC1 group (RAC1, RAC2, RAC3, 132217017 [RAC1]).
RAC1 group indirectly activates WASF1/WASF2/WASF3.
JUN/FOS indirectly activates CHKB/CHKA.
SP1 indirectly activates PLD2/PLD1.
SP1 indirectly activates PCYT1B/PCYT1A.
Diacylglycerol activates PRKCA/PRKCB/PRKCG.

Genes
PIP5K1B (132211969): phosphatidylinositol 4-phosphate 5-kinase type-1 beta isoform X1 [K00889; EC 2.7.1.68]
PIP5K1A (132220579): phosphatidylinositol 4-phosphate 5-kinase type-1 alpha isoform X1 [K00889; EC 2.7.1.68]
PIP5K1C (132235189): phosphatidylinositol 4-phosphate 5-kinase type-1 gamma isoform X1 [K00889; EC 2.7.1.68]
DGKE (132218391): diacylglycerol kinase epsilon isoform X1 [K00901; EC 2.7.1.107]
DGKQ (132222847): diacylglycerol kinase theta [K00901; EC 2.7.1.107]
DGKK (132224921): diacylglycerol kinase kappa [K00901; EC 2.7.1.107]
DGKA (132227732): diacylglycerol kinase alpha isoform X1 [K00901; EC 2.7.1.107]
DGKH (132228396): diacylglycerol kinase eta isoform X1 [K00901; EC 2.7.1.107]
DGKG (132230193): diacylglycerol kinase gamma isoform X1 [K00901; EC 2.7.1.107]
DGKD (132238371): diacylglycerol kinase delta isoform X1 [K00901; EC 2.7.1.107]
DGKZ (132241213): diacylglycerol kinase zeta isoform X1 [K00901; EC 2.7.1.107]
DGKI (132242803): diacylglycerol kinase iota isoform X1 [K00901; EC 2.7.1.107]
DGKB (132242996): diacylglycerol kinase beta isoform X1 [K00901; EC 2.7.1.107]
PIK3CB (132215517): phosphatidylinositol 4,5-bisphosphate 3-kinase catalytic subunit beta isoform isoform X1 [K00922; EC 2.7.1.153]
PIK3CA (132230128): phosphatidylinositol 4,5-bisphosphate 3-kinase catalytic subunit alpha isoform isoform X1 [K00922; EC 2.7.1.153]
PIK3CD (132231710): phosphatidylinositol 4,5-bisphosphate 3-kinase catalytic subunit delta isoform isoform X1 [K00922; EC 2.7.1.153]
PCYT1B (132223335): choline-phosphate cytidylyltransferase [K00968; EC 2.7.7.15]
PCYT1A (132230287): choline-phosphate cytidylyltransferase [K00968; EC 2.7.7.15]
CHPT1 (132227116): diacylglycerol cholinephosphotransferase [K00994; EC 2.7.8.2]
PLPP3 (132231024): phospholipid phosphatase [K01080; EC 3.1.3.4, 3.1.3.113, 3.1.3.114, 3.1.3.115]
PLPP1 (132233800): phospholipid phosphatase [K01080; EC 3.1.3.4, 3.1.3.113, 3.1.3.114, 3.1.3.115]
PLPP2 (132235318): phospholipid phosphatase [K01080; EC 3.1.3.4, 3.1.3.113, 3.1.3.114, 3.1.3.115]
PLD2 (132218137): LOW QUALITY PROTEIN: phospholipase D2 [K01115; EC 3.1.4.4]
PLD1 (132230108): phospholipase D1 isoform X1 [K01115; EC 3.1.4.4]
PLCG1 (132239948): 1-phosphatidylinositol 4,5-bisphosphate phosphodiesterase gamma-1 isoform X1 [K01116; EC 3.1.4.11]
PIK3R3 (132231240): phosphatidylinositol 3-kinase regulatory subunit gamma isoform X1 [K02649]
PIK3R1 (132233575): phosphatidylinositol 3-kinase regulatory subunit alpha isoform X1 [K02649]
PIK3R2 (132234815): phosphatidylinositol 3-kinase regulatory subunit beta [K02649]
PRKCA (132218608): protein kinase C alpha type isoform X1 [K02677; EC 2.7.11.13]
HRAS (132241831): GTPase HRas isoform X1 [K02833]
SOS1 (132213451): son of sevenless homolog 1 isoform X1 [K03099]
SOS2 (132234986): son of sevenless homolog 2 isoform X1 [K03099]
EGF (132214841): pro-epidermal growth factor isoform X1 [K04357]
PDGFA (132236071): platelet-derived growth factor subunit A [K04359]
EGFR (132211195): epidermal growth factor receptor isoform X1 [K04361; EC 2.7.10.1]
PDGFRA (132219042): platelet-derived growth factor receptor alpha isoform X1 [K04363; EC 2.7.10.1]
GRB2 (132219091): growth factor receptor-bound protein 2 isoform X1 [K04364]
RAF1 (132215436): RAF proto-oncogene serine/threonine-protein kinase isoform X1 [K04366; EC 2.7.11.1]
MAP2K1 (132235370): dual specificity mitogen-activated protein kinase kinase 1 [K04368; EC 2.7.12.2]
MAP2K2 (132235183): dual specificity mitogen-activated protein kinase kinase 2 isoform X1 [K04369; EC 2.7.12.2]
MAPK1 (132222289): mitogen-activated protein kinase 1 [K04371; EC 2.7.11.24]
MAPK3 (132232782): mitogen-activated protein kinase 3 [K04371; EC 2.7.11.24]
FOS (132231259): protein c-Fos [K04379]
132217017: Ras-related C3 botulinum toxin substrate 1 [K04392]
RAC1 (132236015): ras-related C3 botulinum toxin substrate 1 isoform X1 [K04392]
MAPK8 (132214715): mitogen-activated protein kinase 8 isoform X1 [K04440; EC 2.7.11.24]
MAPK10 (132216708): mitogen-activated protein kinase 10 isoform X1 [K04440; EC 2.7.11.24]
MAPK9 (132234601): mitogen-activated protein kinase 9 isoform X1 [K04440; EC 2.7.11.24]
JUN (132231012): transcription factor Jun [K04448]
AKT2 (132216889): RAC-beta serine/threonine-protein kinase [K04456; EC 2.7.11.1]
AKT3 (132222407): RAC-gamma serine/threonine-protein kinase isoform X1 [K04456; EC 2.7.11.1]
AKT1 (132228444): LOW QUALITY PROTEIN: RAC-alpha serine/threonine-protein kinase [K04456; EC 2.7.11.1]
132234607: RAC serine/threonine-protein kinase [K04456; EC 2.7.11.1]
SP1 (132227671): transcription factor Sp1 [K04684]
132228678: LOW QUALITY PROTEIN: ribosomal protein S6 kinase beta-2-like [K04688; EC 2.7.11.1]
132228679: LOW QUALITY PROTEIN: ribosomal protein S6 kinase beta-2-like [K04688; EC 2.7.11.1]
RPS6KB2 (132241334): ribosomal protein S6 kinase beta-2 isoform X1 [K04688; EC 2.7.11.1]
PDGFRB (132235846): platelet-derived growth factor receptor beta [K05089; EC 2.7.10.1]
PDGFC (132235407): platelet-derived growth factor C [K05450]
PDGFD (132240569): platelet-derived growth factor D isoform X1 [K05450]
WASF2 (132231456): actin-binding protein WASF2 isoform X1 [K05748]
WASF1 (132237002): actin-binding protein WASF1 isoform X1 [K05753]
WASF3 (132228113): actin-binding protein WASF3 isoform X1 [K06083]
PDPK1 (132232956): LOW QUALITY PROTEIN: 3-phosphoinositide-dependent protein kinase 1 [K06276; EC 2.7.11.1]
MTOR (132231688): serine/threonine-protein kinase mTOR [K07203; EC 2.7.11.1]
EIF4EBP1 (132228645): (RefSeq) eukaryotic translation initiation factor 4E-binding protein 1 [K07205]
TSC1 (132212509): tuberous sclerosis 1 [K07206]
TSC2 (132232932): tuberous sclerosis 2 [K07207]
132228163: Ras homolog enriched in brain [K07208]
RHEB (132242602): Ras homolog enriched in brain [K07208]
KRAS (132227384): GTPase KRas isoform X1 [K07827]
NRAS (132221210): GTPase NRas [K07828]
RAC2 (132227006): ras-related C3 botulinum toxin substrate 2 [K07860]
RAC3 (132219231): ras-related C3 botulinum toxin substrate 3 [K07861]
SLC22A2 (132236723): MFS transporter, OCT family, solute carrier family 22 (organic cation transporter), member 2 [K08199]
SLC22A3 (132236718): MFS transporter, OCT family, solute carrier family 22 (organic cation transporter), member 3 [K08200]
HIF1A (132233458): hypoxia-inducible factor 1-alpha isoform X1 [K08268]
RALGDS (132212522): ral guanine nucleotide dissociation stimulator isoform X1 [K08732]
132241561: ral guanine nucleotide dissociation stimulator [K08732]
CHKB (132226831): choline/ethanolamine kinase [K14156; EC 2.7.1.32, 2.7.1.82]
CHKA (132241319): choline/ethanolamine kinase [K14156; EC 2.7.1.32, 2.7.1.82]
SLC5A7 (132230637): solute carrier family 5 (high affinity choline transporter), member 7 [K14387]
SLC44A3 (132220743): solute carrier family 44 (choline transporter-like protein), member 3 [K15282]
SLC44A5 (132229741): solute carrier family 44 (choline transporter-like protein), member 2/4/5 [K15377]
SLC44A2 (132235051): solute carrier family 44 (choline transporter-like protein), member 2/4/5 [K15377]
SLC44A4 (132237691): solute carrier family 44 (choline transporter-like protein), member 2/4/5 [K15377]
PLA2G4D (132219953): cytosolic phospholipase A2 delta [K16342; EC 3.1.1.4]
PLA2G4A (132220296): cytosolic phospholipase A2 isoform X1 [K16342; EC 3.1.1.4]
PLA2G4F (132238642): cytosolic phospholipase A2 zeta isoform X1 [K16342; EC 3.1.1.4]
PLA2G4E (132238656): cytosolic phospholipase A2 epsilon [K16342; EC 3.1.1.4]
PDGFB (132226946): platelet-derived growth factor subunit B isoform X1 [K17386]
132225207: glycerophosphocholine phosphodiesterase GPCPD1 [K18695; EC 3.1.4.2]
GPCPD1 (132239380): glycerophosphocholine phosphodiesterase GPCPD1 [K18695; EC 3.1.4.2]
PRKCB (132232673): protein kinase C beta type isoform X1 [K19662; EC 2.7.11.13]
PRKCG (132216549): protein kinase C gamma type [K19663; EC 2.7.11.13]

Name of this pathway: Choline metabolism in cancer - Myotis daubentonii (Daubenton's bat)
KEGG pathway mdt05231
Class: Human Diseases > Cancer: overview
